Receptor: CDON
Organism: Ovis aries

Ligands in cell-cell communication lists:
- DHH: listed by ConnectomeDB2025; inferred from the human pair; PMID 20519495
- ENSOARG00020025007: listed by ConnectomeDB2025; inferred from the human pair; PMID 32876567
- IHH: listed by ConnectomeDB2025; inferred from the human pair; PMID 20519495
- SHH: listed by ConnectomeDB2025; inferred from the human pair; PMID 16647304, 17086203, 20519495